Asparagine biosynthesis in Xanthomonas oryzae pv. oryzae PXO99A

Genome GCF_000019585.2 (Gammaproteobacteria); 1 of 2 orthologous groups present.

- AsnB, Asparagine synthetase B (glutamine-hydrolyzing) (COG0367; EC 6.3.5.4): PXO_RS06605 (WP_011258305.1, 646 aa), PXO_RS13810 (WP_011258712.1, 564 aa)
Not found in this genome: AsnA (COG2502)
